Pathway: Ether lipid metabolism - Trichomycterus rosablanca
KEGG pathway trn00565
Organism: Trichomycterus rosablanca (Eukaryotes > Animals > Fishes > Siluriformes)
Derived from the reference map by orthology, which does not show that the pathway is active here.
Class: Metabolism > Lipid metabolism

[Sulfoglycolipids biosynthesis, ceramide/1-alkyl-2-acylglycerol => sulfatide/seminolipid (module M00067, complete in this genome)]
1) N-Acylsphingosine => Galactosylceramide. UDP-alpha-D-galactose + N-Acylsphingosine <=> UDP + Galactosylceramide (R01500, EC 2.4.1.47). Catalysed by ceramide galactosyltransferase: ugt8 (134326753).
2) Galactosylceramide => Sulfatide. 3'-Phosphoadenylyl sulfate + Galactosylceramide <=> Adenosine 3',5'-bisphosphate + Sulfatide (R04017, EC 2.8.2.11). Catalysed by galactosylceramide sulfotransferase: gal3st1b (134332693), gal3st1a (134335235).
3) New starting compound: 1-Alkyl-2-acylglycerol => Galactosyl-1-alkyl-2-acylglycerol. 1-Alkyl-2-acylglycerol + UDP-alpha-D-galactose <=> Galactosyl-1-alkyl-2-acylglycerol + UDP (R10804, EC 2.4.1.47). Catalysed by ceramide galactosyltransferase: ugt8.
4) Galactosyl-1-alkyl-2-acylglycerol => Seminolipid. 3'-Phosphoadenylyl sulfate + Galactosyl-1-alkyl-2-acylglycerol <=> Adenosine 3',5'-bisphosphate + Seminolipid (R10805, EC 2.8.2.11). Catalysed by galactosylceramide sulfotransferase: gal3st1b, gal3st1a.

[Further reactions]
* 1-(1-Alkenyl)-sn-glycero-3-phosphocholine => sn-Glycero-3-phosphocholine. 1-(1-Alkenyl)-sn-glycero-3-phosphocholine + H2O <=> Aldehyde + sn-Glycero-3-phosphocholine (R02745, EC 3.3.2.2). Catalysed by alkenylglycerophosphocholine hydrolase: tmem86a (134320046), tmem86b (134336298).
* sn-Glycero-3-phosphoethanolamine => 1-(1-Alkenyl)-sn-glycero-3-phosphoethanolamine. 1-(1-Alkenyl)-sn-glycero-3-phosphoethanolamine + H2O <=> Aldehyde + sn-Glycero-3-phosphoethanolamine (R03415, EC 3.3.2.2). Catalysed by alkenylglycerophosphocholine hydrolase: tmem86a, tmem86b.
* 1-(1-Alkenyl)-sn-glycero-3-phosphoethanolamine => O-1-Alk-1-enyl-2-acyl-sn-glycero-3-phosphoethanolamine. Acyl-CoA + 1-(1-Alkenyl)-sn-glycero-3-phosphoethanolamine <=> CoA + O-1-Alk-1-enyl-2-acyl-sn-glycero-3-phosphoethanolamine (R04413, EC 2.3.1.121). Catalysed by lysophospholipid acyltransferase: lpcat4 (134326754).
* O-1-Alk-1-enyl-2-acyl-sn-glycero-3-phosphoethanolamine => 1-(1-Alkenyl)-sn-glycero-3-phosphoethanolamine. O-1-Alk-1-enyl-2-acyl-sn-glycero-3-phosphoethanolamine + H2O <=> 1-(1-Alkenyl)-sn-glycero-3-phosphoethanolamine + Carboxylate (R07379, EC 3.1.1.4). Catalysed by secretory phospholipase A2: pla2g10 (134301241), pla2g12a (134314201), pla2g12b (134315041), pla2g1b (134318465), 134328605, 134332274, proca1 (134334678); phospholipase B1, membrane-associated: si:dkey-177p2.18 (134325501), plb1 (134325828); cytosolic phospholipase A2: 134301971, 134302014, 134302022, 134303092, pla2g4ab (134320575), pla2g4f.1 (134325213), pla2g4aa (134334819); calcium-independent phospholipase A2: pla2g6 (134303982); HRAS-like suppressor 3: 134315274.
* 1-(1-Alkenyl)-sn-glycero-3-phosphoethanolamine => 1-(1-Alkenyl)-sn-glycerol. 1-(1-Alkenyl)-sn-glycero-3-phosphoethanolamine + H2O <=> 1-(1-Alkenyl)-sn-glycerol + Ethanolamine phosphate (R07380, EC 3.1.4.-). Catalysed by ectonucleotide pyrophosphatase/phosphodiesterase family member 6: enpp6 (134318827).
* 1-(1-Alkenyl)-sn-glycero-3-phosphoethanolamine => 1-(1-Alkenyl)-sn-glycero-3-phosphate. 1-(1-Alkenyl)-sn-glycero-3-phosphoethanolamine + H2O <=> 1-(1-Alkenyl)-sn-glycero-3-phosphate + Ethanolamine (R07388, EC 3.1.4.39). Catalysed by ectonucleotide pyrophosphatase/phosphodiesterase family member 2: enpp2l (134302279), enpp2 (134310893); lysophospholipase D: gdpd3b (134321740), gdpd1 (134334356), gdpd3a (134336168).
* O-1-Alk-1-enyl-2-acyl-sn-glycero-3-phosphoethanolamine <=> 1-Alkenyl-2-acylglycerol. O-1-Alk-1-enyl-2-acyl-sn-glycero-3-phosphoethanolamine + CMP <=> 1-Alkenyl-2-acylglycerol + CDP-ethanolamine (R07384, EC 2.7.8.1). Catalysed by ethanolaminephosphotransferase: selenoi (134333058); choline/ethanolamine phosphotransferase: cept1b (134301652), cept1a (134317956).
* O-1-Alk-1-enyl-2-acyl-sn-glycero-3-phosphoethanolamine => 2-Acyl-1-(1-alkenyl)-sn-glycero-3-phosphate. O-1-Alk-1-enyl-2-acyl-sn-glycero-3-phosphoethanolamine + H2O <=> 2-Acyl-1-(1-alkenyl)-sn-glycero-3-phosphate + Ethanolamine (R07385, EC 3.1.4.4). Catalysed by phospholipase D1/2: pld1b (134300952), pld2 (134303000), pld1a (134334916); phospholipase D3/4: pld3 (134323492), 134325337.
* 1-Alkyl-2-acetyl-sn-glycerol => 2-Acetyl-1-alkyl-sn-glycero-3-phosphocholine. CDP-choline + 1-Alkyl-2-acetyl-sn-glycerol <=> CMP + 2-Acetyl-1-alkyl-sn-glycero-3-phosphocholine (R04321, EC 2.7.8.2). Catalysed by diacylglycerol cholinephosphotransferase: chpt1 (134312288); choline/ethanolamine phosphotransferase: cept1b, cept1a.
* 2-Acetyl-1-alkyl-sn-glycero-3-phosphocholine => 1-Organyl-2-lyso-sn-glycero-3-phosphocholine. 2-Acetyl-1-alkyl-sn-glycero-3-phosphocholine + H2O <=> 1-Organyl-2-lyso-sn-glycero-3-phosphocholine + Acetate (R04452, EC 3.1.1.47). Catalysed by platelet-activating factor acetylhydrolase: pla2g7 (134320583); platelet-activating factor acetylhydrolase IB subunit alpha: pafah1b1b (134330235), pafah1b1a (134334443); platelet-activating factor acetylhydrolase IB subunit beta/gamma: pafah1b2 (134303096), pafah1b3 (134310311).
* 1-Organyl-2-lyso-sn-glycero-3-phosphocholine => 2-Acetyl-1-alkyl-sn-glycero-3-phosphocholine. Acetyl-CoA + 1-Organyl-2-lyso-sn-glycero-3-phosphocholine <=> CoA + 2-Acetyl-1-alkyl-sn-glycero-3-phosphocholine (R03437, EC 2.3.1.67). Catalysed by lysophosphatidylcholine acyltransferase / lyso-PAF acetyltransferase: lpcat2 (134304080), 134310257; lysophospholipid acyltransferase: lpcat4.
* 1-Organyl-2-lyso-sn-glycero-3-phosphocholine => 1-Radyl-2-acyl-sn-glycero-3-phosphocholine. Acyl-CoA + 1-Organyl-2-lyso-sn-glycero-3-phosphocholine <=> CoA + 1-Radyl-2-acyl-sn-glycero-3-phosphocholine (R03438, EC 2.3.1.23). Catalysed by lysophosphatidylcholine acyltransferase / lyso-PAF acetyltransferase: lpcat2, 134310257.
* 1-Radyl-2-acyl-sn-glycero-3-phosphocholine => 1-Organyl-2-lyso-sn-glycero-3-phosphocholine. 1-Radyl-2-acyl-sn-glycero-3-phosphocholine + H2O <=> 1-Organyl-2-lyso-sn-glycero-3-phosphocholine + Carboxylate (R07387, EC 3.1.1.4). Catalysed by secretory phospholipase A2: pla2g10, pla2g12a, pla2g12b, pla2g1b, 134328605, 134332274, proca1; phospholipase B1, membrane-associated: si:dkey-177p2.18, plb1; cytosolic phospholipase A2: 134301971, 134302014, 134302022, 134303092, pla2g4ab, pla2g4f.1, pla2g4aa; calcium-independent phospholipase A2: pla2g6; HRAS-like suppressor 3: 134315274.
* 2-Acyl-1-alkyl-sn-glycero-3-phosphate => 1-Alkyl-2-acylglycerol. 2-Acyl-1-alkyl-sn-glycero-3-phosphate + H2O <=> 1-Alkyl-2-acylglycerol + Orthophosphate (R04162, EC 3.1.3.4). Catalysed by phospholipid phosphatase: plpp2a (134302298), 134312496, plpp1b (134318111), plpp3 (134320650), plpp1a (134332099), ppap2d (134333740).
* 1-Alkyl-2-acylglycerol => 1-Alkyl-2-acylglycerophosphoethanolamine. CDP-ethanolamine + 1-Alkyl-2-acylglycerol <=> CMP + 1-Alkyl-2-acylglycerophosphoethanolamine (R06364, EC 2.7.8.1). Catalysed by ethanolaminephosphotransferase: selenoi; choline/ethanolamine phosphotransferase: cept1b, cept1a.
* 1-Alkyl-2-acylglycerophosphoethanolamine => O-1-Alk-1-enyl-2-acyl-sn-glycero-3-phosphoethanolamine. 1-Alkyl-2-acylglycerophosphoethanolamine + 2 Ferrocytochrome b5 + Oxygen + 2 H+ <=> O-1-Alk-1-enyl-2-acyl-sn-glycero-3-phosphoethanolamine + 2 Ferricytochrome b5 + 2 H2O (R04571, EC 1.14.19.77). Catalysed by plasmanylethanolamine desaturase: peds1b (134318229), peds1a (134323247).
* 1-Alkyl-2-acylglycerol => 1-Radyl-2-acyl-sn-glycero-3-phosphocholine. 1-Alkyl-2-acylglycerol + CDP-choline <=> 1-Radyl-2-acyl-sn-glycero-3-phosphocholine + CMP (R07389, EC 2.7.8.2). Catalysed by diacylglycerol cholinephosphotransferase: chpt1; choline/ethanolamine phosphotransferase: cept1b, cept1a.
* Acylglycerone phosphate => O-Alkylglycerone phosphate. Acylglycerone phosphate + Long-chain alcohol <=> O-Alkylglycerone phosphate + Long-chain acid anion (R04311, EC 2.5.1.26). Catalysed by alkyldihydroxyacetonephosphate synthase: agps (134324341).

[Modules complete in this genome]
* Sulfoglycolipids biosynthesis, ceramide/1-alkyl-2-acylglycerol => sulfatide/seminolipid (M00067)
